Lipopolysaccharide biosynthesis in Azospirillum cavernae

Class: Bacterial outer membrane biogenesis. Proteins placed by automatic annotation (unreviewed entries).

Member: 3-deoxy-8-phosphooctulonate synthase (EC 2.5.1.55). Genes: kdsA (D3877_05360, A0A418W1Y8)
  D-arabinose 5-phosphate + phosphoenolpyruvate + H2O = 3-deoxy-alpha-D-manno-2-octulosonate-8-phosphate + phosphate [RHEA:14053]
